Pathway: Nicotinate and nicotinamide metabolism - Nereida sp. NH-UV-3
KEGG pathway ner00760
Organism: Nereida sp. NH-UV-3 (Prokaryotes > Bacteria > Alphaproteobacteria > Nereida)
Projected from a reference pathway through KEGG orthologs, so not all of it need apply to this organism.
Only part of this genome's gene assignments is listed here.
Class: Metabolism > Metabolism of cofactors and vitamins

## Reactions
Deamino-NAD+ => Nicotinate D-ribonucleotide. Deamino-NAD+ + H2O <=> AMP + Nicotinate D-ribonucleotide (R03004, EC 3.6.1.9). Catalysed by nucleoside triphosphate diphosphatase: mazG (NeNHUV3_05570).
NAD+ => Nicotinamide D-ribonucleotide. NAD+ + H2O <=> AMP + Nicotinamide D-ribonucleotide (R00103, EC 3.6.1.9). Catalysed by nucleoside triphosphate diphosphatase: mazG.
NAD+ <=> NADP+. NADPH + NAD+ + H+ <=> NADP+ + NADH + H+ (R13176, EC 7.1.1.1). Catalysed by proton-translocating NAD(P)+ transhydrogenase subunit beta: pntB (NeNHUV3_06750).
